One subsystem of AGORA2 Lactobacillus plantarum ZJ316, a genome-scale metabolic model of Lactobacillus plantarum ZJ316, version 2.01: 11 reactions and 14 genes.
Reactions are grouped by the subsystem they have in other AGORA2 strains.

1. adenylsuccinate lyase, EC 4.3.2.2
   N6-(1,2-Dicarboxyethyl)-AMP <-> AMP + Fumarate  (cytoplasm)
   Genes: ZJ316_RS14830 or WP_003645480.1 or ZJ316_RS14830 or WP_003645480.1

2. adenylosuccinate lyase, EC 4.3.2.2
   (S)-2-[5-Amino-1-(5-phospho-D-ribosyl)imidazole-4-carboxamido]succinate <-> 5-Amino-1-(5-Phospho-D-ribosyl)imidazole-4-carboxamide + Fumarate  (cytoplasm)
   Genes: WP_003645480.1 or ZJ316_RS14830 or ZJ316_RS14830 or WP_003645480.1

3. Phosphoribosylaminoimidazolecarboxamide Formyltransferase, EC 2.1.2.3
   10-Formyltetrahydrofolate + 5-Amino-1-(5-Phospho-D-ribosyl)imidazole-4-carboxamide <-> 5-Formamido-1-(5-phospho-D-ribosyl)imidazole-4-carboxamide + 5,6,7,8-Tetrahydrofolate  (cytoplasm)
   Genes: 1284663.3.2575_12.peg

4. IMP Cyclohydrolase, EC 2.1.2.3, 3.5.4.10
   Water + IMP <-> 5-Formamido-1-(5-phospho-D-ribosyl)imidazole-4-carboxamide  (cytoplasm)
   Genes: 1284663.3.2575_12.peg

5. Glutamine Phosphoribosyldiphosphate Amidotransferase, EC 2.4.2.14
   L-glutamine + Water + 5-Phospho-alpha-D-ribose 1-diphosphate -> L-glutamate + Diphosphate + 5-Phospho-beta-D-ribosylamine  (cytoplasm)
   Genes: 1284663.3.2578.peg

6. phosphoribosylglycinamide synthetase, EC 6.3.4.13
   ATP + Glycine + 5-Phospho-beta-D-ribosylamine -> ADP + N1-(5-Phospho-D-ribosyl)glycinamide + proton + hydrogenphosphate  (cytoplasm)
   Genes: 1284663.3.2574.peg

7. phosphoribosylglycinamide formyltransferase, irreversible, EC 2.1.2.2
   10-Formyltetrahydrofolate + N1-(5-Phospho-D-ribosyl)glycinamide -> N2-Formyl-N1-(5-phospho-D-ribosyl)glycinamide + proton + 5,6,7,8-Tetrahydrofolate  (cytoplasm)
   Genes: 1284663.3.2576_3.peg

8. Phosphoribosylformylglycinamidine Synthase, EC 6.3.5.3
   ATP + N2-Formyl-N1-(5-phospho-D-ribosyl)glycinamide + L-glutamine + Water -> ADP + 2-(Formamido)-N1-(5-phospho-D-ribosyl)acetamidine + L-glutamate + proton + hydrogenphosphate  (cytoplasm)
   Genes: 1284663.3.2579_5.peg or 1284663.3.2580_6.peg or 1284663.3.2581_7.peg

9. phosphoribosylaminoimidazole synthase, EC 6.3.3.1
   ATP + 2-(Formamido)-N1-(5-phospho-D-ribosyl)acetamidine -> ADP + 5-amino-1-(5-phospho-D-ribosyl)imidazole + 2 proton + hydrogenphosphate  (cytoplasm)
   Genes: 1284663.3.2577_8.peg

10. Phosphoribosylaminoimidazole carboxylase, EC 4.1.1.21
   5-amino-1-(5-phospho-D-ribosyl)imidazole + ATP + Bicarbonate -> 5-amino-1-(5-phospho-D-ribosyl)imidazole-4-carboxylate + ADP + proton + hydrogenphosphate  (cytoplasm)
   Genes: 1284663.3.1156_9.peg or 1284663.3.2583_9.peg or 1284663.3.2584_22.peg

11. phosphoribosylaminoimidazolesuccinocarboxamide synthase, EC 6.3.2.6
   5-amino-1-(5-phospho-D-ribosyl)imidazole-4-carboxylate + L-aspartate + ATP -> (S)-2-[5-Amino-1-(5-phospho-D-ribosyl)imidazole-4-carboxamido]succinate + ADP + proton + hydrogenphosphate  (cytoplasm)
   Genes: 1284663.3.2582_10.peg

Genes: ZJ316_RS14830, WP_003645480.1, 1284663.3.2575_12.peg, 1284663.3.1156_9.peg, 1284663.3.2583_9.peg, 1284663.3.2584_22.peg, 1284663.3.2576_3.peg, 1284663.3.2578.peg, 1284663.3.2574.peg, 1284663.3.2577_8.peg, 1284663.3.2582_10.peg, 1284663.3.2579_5.peg, 1284663.3.2580_6.peg, 1284663.3.2581_7.peg

Subsystem: Purine synthesis